# Terpenoid backbone biosynthesis - Saccharothrix hoggarensis
KEGG pathway shog00900
Organism: Saccharothrix hoggarensis (Prokaryotes > Bacteria > Actinomycetota > Saccharothrix)
Genes are placed on KEGG's reference pathway by orthology. The organism may not use every step.
Only part of this genome's gene assignments is listed here.
Class: Metabolism > Metabolism of terpenoids and polyketides

Terpenoids, also known as isoprenoids, are a large class of natural products consisting of isoprene (C5) units. There are two biosynthetic pathways, the mevalonate pathway and the non-mevalonate pathway or the MEP/DOXP pathway, for the terpenoid building blocks: isopentenyl diphosphate (IPP) and dimethylallyl diphosphate (DMAPP). The action of prenyltransferases then generates higher-order building blocks: geranyl diphosphate (GPP), farsenyl diphosphate (FPP), and geranylgeranyl diphosphate (GGPP), which are the precursors of monoterpenoids (C10), sesquiterpenoids (C15), and diterpenoids (C20), respectively. Condensation of these building blocks gives rise to the precursors of sterols (C30) and carotenoids (C40). The MEP/DOXP pathway is absent in higher animals and fungi, but in green plants the MEP/DOXP and mevalonate pathways co-exist in separate cellular compartments. The MEP/DOXP pathway, operating in the plastids, is responsible for the formation of essential oil monoterpenes and linalyl acetate, some sesquiterpenes, diterpenes, and carotenoids and phytol. The mevalonate pathway, operating in the cytosol, gives rise to triterpenes, sterols, and most sesquiterpenes.

Reactions
  2-C-Methyl-D-erythritol 2,4-cyclodiphosphate => 1-Hydroxy-2-methyl-2-butenyl 4-diphosphate. 2-C-Methyl-D-erythritol 2,4-cyclodiphosphate + 2 Reduced ferredoxin <=> 1-Hydroxy-2-methyl-2-butenyl 4-diphosphate + H2O + 2 Oxidized ferredoxin (R08689, EC 1.17.7.1). Catalysed by (E)-4-hydroxy-3-methylbut-2-enyl-diphosphate synthase: ispG (ACRAKH_27740).
  2-C-Methyl-D-erythritol 2,4-cyclodiphosphate => 1-Hydroxy-2-methyl-2-butenyl 4-diphosphate. 1-Hydroxy-2-methyl-2-butenyl 4-diphosphate + H2O + Oxidized flavodoxin <=> 2-C-Methyl-D-erythritol 2,4-cyclodiphosphate + Reduced flavodoxin (R10859, EC 1.17.7.3). Catalysed by (E)-4-hydroxy-3-methylbut-2-enyl-diphosphate synthase: ispG.
